Dafachronic acid biosynthesis in Rhodnius prolixus

Class: Steroid hormone biosynthesis. Proteins placed by automatic annotation (unreviewed entries).

Member: cholesterol 7-desaturase (EC 1.14.19.21). Genes: RPRC001631 (T1HC69)
  cholesterol + NADH + O2 + H(+) = 7-dehydrocholesterol + NAD(+) + 2 H2O [RHEA:51644]
  cholesterol + NADPH + O2 + H(+) = 7-dehydrocholesterol + NADP(+) + 2 H2O [RHEA:45024]
